DUMP biosynthesis in Iningainema tapete BLCC-T55

Class: Pyrimidine metabolism. Proteins placed by automatic annotation (unreviewed entries).

Sub-pathway: dUMP from dCTP (dUTP route)
Step 2 of 2: dUTP diphosphatase (EC 3.6.1.23). Genes: dut (ICL16_34120, A0A8J7CGX5)
  dUTP + H2O = dUMP + diphosphate + H(+) [RHEA:10248]
